Fatty Acid Metabolism in Marinococcus halotolerans DSM 16375
Subsystem of EMBL GEMs Marinococcus halotolerans DSM 16375, a genome-scale metabolic model of Marinococcus halotolerans DSM 16375. It holds 3 reactions and 1 gene.
The model file names no subsystems; reactions are grouped by the subsystem or pathway that their identifiers have in BiGG, VMH, KEGG or MetaCyc, so a group may be only a fragment of its pathway.

1. FAO10
   ATP + 9 CoA + 7 FAD + 8 H2O + 8 NAD+ + Octadecenoate (n-C18:1) -> 9 Acetyl-CoA + AMP + 7 FADH2 + 8 H+ + 8 NADH + Diphosphate  (cytosol)

2. Fatty acid synthase  n C120 (FAS120), EC 2.3.1.85
   Decanoate (n-C10:0) + 3 H+ + Malonyl-CoA + 2 NADPH -> CO2 + CoA + Dodecanoate (n-C12:0) + H2O + 2 NADP+  (cytosol)

3. Malonyl-CoA Decarboxylase cytoplasmic (MCD), EC 4.1.1.9
   H+ + Malonyl-CoA -> Acetyl-CoA + CO2  (cytosol)
   Genes: WP_040880835.1